One subsystem of ecModel_batch_improved (Yeast-Species-GEMs, ec_Dekkera_bruxellensis_GEM), a genome-scale metabolic model of Brettanomyces bruxellensis: 30 reactions and 16 genes.

1. aldehyde dehydrogenase (3-aminopropanal, NAD), EC 1.2.1.3
   3-aminopropanal + H2O + NAD -> beta-alanine + 2 H+ + NADH  (cytoplasm)
   Genes: A0A3F2Y8B2_DEKBR or Dekkera_bruxellensis@Seq_3524 or A0A3F2Y1N1_DEKBR or A0A3F2Y0B8_DEKBR

2. acetaldehyde dehydrogenase, EC 1.2.1.3
   acetaldehyde + H2O + NAD -> acetate + H+ + NADH  (cytoplasm)
   Genes: A0A3F2Y8B2_DEKBR or Dekkera_bruxellensis@Seq_1901 or A0A3F2Y088_DEKBR or Dekkera_bruxellensis@Seq_3524 or A0A3F2Y1N1_DEKBR or Dekkera_bruxellensis@Seq_5334 or A0A3F2Y0B8_DEKBR

3. 2-aminoadipate transaminase, EC 2.6.1.39, 2.6.1.57, 2.6.1.7
   2-oxoadipic acid + L-glutamate -> 2-oxoglutarate + L-2-aminoadipate  (cytoplasm)
   Genes: A0A3F2Y4N4_DEKBR or Dekkera_bruxellensis@Seq_4663 or A0A3F2YAC1_DEKBR

4. phenylalanine transaminase, EC 2.6.1.39, 2.6.1.57
   2-oxoglutarate + L-phenylalanine -> keto-phenylpyruvate + L-glutamate  (cytoplasm)
   Genes: Dekkera_bruxellensis@Seq_4663

5. phenylpyruvate decarboxylase, EC 4.1.1.43
   H+ + keto-phenylpyruvate -> carbon dioxide + phenylacetaldehyde  (cytoplasm)
   Genes: Dekkera_bruxellensis@Seq_5500 or A0A3F2Y9N5_DEKBR

6. aldehyde dehydrogenase (phenylacetaldehyde, NAD), EC 1.2.1.3
   H2O + NAD + phenylacetaldehyde -> 2 H+ + NADH + phenylacetic acid  (cytoplasm)
   Genes: A0A3F2Y8B2_DEKBR or A0A3F2Y1N1_DEKBR or A0A3F2Y0B8_DEKBR

7. tryptophan transaminase, EC 2.6.1.57, 2.6.1.7
   keto-phenylpyruvate + L-tryptophan -> indole-3-pyruvate + L-phenylalanine  (cytoplasm)
   Genes: A0A3F2YA20_DEKBR

8. phenylalanine transaminase, EC 2.6.1.57, 2.6.1.7
   L-phenylalanine + pyruvate -> keto-phenylpyruvate + L-alanine  (cytoplasm)
   Genes: A0A3F2YA20_DEKBR

9. phenylalanine transaminase (reversible), EC 2.6.1.39, 2.6.1.57
   keto-phenylpyruvate + L-glutamate -> 2-oxoglutarate + L-phenylalanine  (cytoplasm)
   Genes: Dekkera_bruxellensis@Seq_4663

10. tryptophan transaminase, EC 2.6.1.39, 2.6.1.57
   2-oxoglutarate + L-tryptophan -> indole-3-pyruvate + L-glutamate  (cytoplasm)
   Genes: Dekkera_bruxellensis@Seq_4663

11. histidinol-phosphate transaminase, EC 2.6.1.9
   3-(imidazol-4-yl)-2-oxopropyl dihydrogen phosphate + L-glutamate -> 2-oxoglutarate + L-histidinol phosphate  (cytoplasm)
   Genes: A0A3F2Y658_DEKBR

12. 2-aminoadipate transaminase (reversible), EC 2.6.1.39, 2.6.1.57, 2.6.1.7
   2-oxoglutarate + L-2-aminoadipate -> 2-oxoadipic acid + L-glutamate  (cytoplasm)
   Genes: A0A3F2Y4N4_DEKBR or Dekkera_bruxellensis@Seq_4663 or A0A3F2YAC1_DEKBR

13. tyrosine transaminase, EC 2.6.1.39, 2.6.1.57
   3-(4-hydroxyphenyl)pyruvate + L-glutamate -> 2-oxoglutarate + L-tyrosine  (cytoplasm)
   Genes: Dekkera_bruxellensis@Seq_4663

14. tyrosine transaminase (reversible), EC 2.6.1.39, 2.6.1.57
   2-oxoglutarate + L-tyrosine -> 3-(4-hydroxyphenyl)pyruvate + L-glutamate  (cytoplasm)
   Genes: Dekkera_bruxellensis@Seq_4663

15. tyrosine transaminase, EC 2.6.1.57, 2.6.1.7
   3-(4-hydroxyphenyl)pyruvate + L-alanine -> L-tyrosine + pyruvate  (cytoplasm)
   Genes: A0A3F2YA20_DEKBR

16. tyrosine transaminase (reversible), EC 2.6.1.57, 2.6.1.7
   L-tyrosine + pyruvate -> 3-(4-hydroxyphenyl)pyruvate + L-alanine  (cytoplasm)
   Genes: A0A3F2YA20_DEKBR

17. phenylalanine transaminase (reversible), EC 2.6.1.57, 2.6.1.7
   keto-phenylpyruvate + L-alanine -> L-phenylalanine + pyruvate  (cytoplasm)
   Genes: A0A3F2YA20_DEKBR

18. aspartate transaminase (reversible) (arm)
   L-glutamate + oxaloacetate -> pmet_r_0216_REV  (cytoplasm)
   Genes: A0A3F2Y338_DEKBR or A0A3F2XY64_DEKBR

19. aspartate transaminase (reversible) (No1)
   4.1459e-07 prot_A0A3F2Y338 + pmet_r_0216_REV -> 2-oxoglutarate + L-aspartate  (cytoplasm)
   Genes: A0A3F2Y338_DEKBR

20. aspartate transaminase (arm)
   2-oxoglutarate + L-aspartate -> pmet_r_0216  (cytoplasm)
   Genes: A0A3F2Y338_DEKBR or A0A3F2XY64_DEKBR

21. aspartate transaminase (No1)
   pmet_r_0216 + 5.2411e-07 prot_A0A3F2Y338 -> L-glutamate + oxaloacetate  (cytoplasm)
   Genes: A0A3F2Y338_DEKBR

22. aspartate transaminase (No2)
   pmet_r_0216 + 5.2411e-07 prot_A0A3F2XY64 -> L-glutamate + oxaloacetate  (cytoplasm)
   Genes: A0A3F2XY64_DEKBR

23. L-erythro-4-hydroxyglutamate:2-oxoglutarate aminotransferase (No1)
   2-oxoglutarate + erythro-4-hydroxy-L-glutamic acid + 8.6266e-07 prot_A0A3F2Y338 -> 4-hydroxy-2-oxoglutarate + L-glutamate  (cytoplasm)
   Genes: A0A3F2Y338_DEKBR

24. aspartate transaminase (reversible) (No2)
   4.1459e-07 prot_A0A3F2XY64 + pmet_r_0216_REV -> 2-oxoglutarate + L-aspartate  (cytoplasm)
   Genes: A0A3F2XY64_DEKBR

25. aspartate transaminase (No1)
   L-glutamate [mitochondrion] + oxaloacetate [mitochondrion] + 4.1459e-07 prot_A0A3F2XY64 [cytoplasm] -> 2-oxoglutarate [mitochondrion] + L-aspartate [mitochondrion]
   Genes: A0A3F2XY64_DEKBR

26. L-erythro-4-hydroxyglutamate:2-oxoglutarate aminotransferase (No1)
   2-oxoglutarate [mitochondrion] + erythro-4-hydroxy-L-glutamic acid [mitochondrion] + 8.6266e-07 prot_A0A3F2XY64 [cytoplasm] -> 4-hydroxy-2-oxoglutarate [mitochondrion] + L-glutamate [mitochondrion]
   Genes: A0A3F2XY64_DEKBR

27. aspartate transaminase (No1)
   2-oxoglutarate [peroxisome] + L-aspartate [peroxisome] + 5.2411e-07 prot_A0A3F2Y338 [cytoplasm] -> L-glutamate [peroxisome] + oxaloacetate [peroxisome]
   Genes: A0A3F2Y338_DEKBR

28. tyrosine transaminase (No1)
   3-(4-hydroxyphenyl)pyruvate [peroxisome] + L-glutamate [peroxisome] + 4.1459e-07 prot_A0A3F2Y338 [cytoplasm] -> 2-oxoglutarate [peroxisome] + L-tyrosine [peroxisome]
   Genes: A0A3F2Y338_DEKBR

29. L-erythro-4-hydroxyglutamate:2-oxoglutarate aminotransferase (No1)
   2-oxoglutarate [peroxisome] + erythro-4-hydroxy-L-glutamic acid [peroxisome] + 8.6266e-07 prot_A0A3F2Y338 [cytoplasm] -> 4-hydroxy-2-oxoglutarate [peroxisome] + L-glutamate [peroxisome]
   Genes: A0A3F2Y338_DEKBR

30. aspartate transaminase (reversible) (No1)
   L-glutamate [peroxisome] + oxaloacetate [peroxisome] + 4.1459e-07 prot_A0A3F2Y338 [cytoplasm] -> 2-oxoglutarate [peroxisome] + L-aspartate [peroxisome]
   Genes: A0A3F2Y338_DEKBR

Subsystem: Phenylalanine metabolism